Thymidylate biosynthesis in Arthrobacter alpinus A3

Genome GCF_000755585.2 (Actinomycetota); 4 of 7 orthologous groups present.

- Dcd, dCTP deaminase (COG0717; EC 3.5.4.13): MB46_RS16925 (WP_044571059.1, 191 aa)
  dCTP + H2O + H(+) = dUTP + NH4(+)
- Dut, dUTP pyrophosphatase (dUTPase) (COG0756; EC 3.6.1.23): MB46_RS07925 (WP_044573567.1, 162 aa)
  dUTP + H2O = dUMP + diphosphate + H(+)
- ThyA, Thymidylate synthase (COG0207; EC 2.1.1.45): MB46_RS13675 (WP_044576698.1, 272 aa)
  dUMP + (6R)-5,10-methylene-5,6,7,8-tetrahydrofolate = 7,8-dihydrofolate + dTMP
- Tmk, Thymidylate kinase (COG0125; EC 2.7.4.9): MB46_RS19015 (WP_044579982.1, 216 aa)
  dTMP + ATP = dTDP + ADP
Not found in this genome: NrdD (COG1328), Dut2 (COG4508), ThyX (COG1351)
